EMBL GEMs Polynucleobacter cosmopolitanus MWH MoIso2: Cell Envelope Biosynthesis
Organism: Polynucleobacter cosmopolitanus MWH MoIso2
107 reactions and 36 genes.
The model file names no subsystems; reactions are grouped by the subsystem or pathway that their identifiers have in BiGG, VMH, KEGG or MetaCyc, so a group may be only a fragment of its pathway.

reaction | equation | compartment | EC | gene rule | PMID
3OAR40: 3-oxoacyl-[acyl-carrier-protein] reductase (n-C4:0) | Acetoacetyl-ACP + H+ + NADPH <-> (3R)-3-Hydroxyacyl-[acyl-carrier protein] + NADP+ | cytosol | 1.1.1.100 | WP_089515089.1 or WP_089515222.1 or WP_089515637.1 or WP_089515683.1 | -
3HAD40: 3-hydroxyacyl-[acyl-carrier-protein] dehydratase (n-C4:0) | (3R)-3-Hydroxyacyl-[acyl-carrier protein] -> But-2-enoyl-[acyl-carrier protein] + H2O | cytosol | 4.2.1.58 | WP_089516638.1 | -
EAR40x: Enoyl-[acyl-carrier-protein] reductase (NADH) (n-C4:0) | But-2-enoyl-[acyl-carrier protein] + H+ + NADH -> Butyryl-ACP (n-C4:0ACP) + NAD+ | cytosol | 2.3.1.- | WP_089515806.1 or WP_089516477.1 | -
3OAS60: 3-oxoacyl-[acyl-carrier-protein] synthase (n-C6:0) | Butyryl-ACP (n-C4:0ACP) + H+ + Malonyl-[acyl-carrier protein] -> 3-Oxohexanoyl-[acyl-carrier protein] + Acyl carrier protein + CO2 | cytosol | 2.3.1.86 | WP_089515220.1 or WP_089515467.1 | -
3OAR60: 3-oxoacyl-[acyl-carrier-protein] reductase (n-C6:0) | 3-Oxohexanoyl-[acyl-carrier protein] + H+ + NADPH <-> (R)-3-Hydroxyhexanoyl-[acyl-carrier protein] + NADP+ | cytosol | 2.3.1.86 | WP_089515089.1 or WP_089515222.1 or WP_089515637.1 or WP_089515683.1 | -
3HAD60: 3-hydroxyacyl-[acyl-carrier-protein] dehydratase (n-C6:0) | (R)-3-Hydroxyhexanoyl-[acyl-carrier protein] -> H2O + Trans-Hex-2-enoyl-[acyl-carrier protein] | cytosol | 4.2.1.59 | WP_089516638.1 | -
EAR60x: Enoyl-[acyl-carrier-protein] reductase (NADH) (n-C6:0) | H+ + NADH + Trans-Hex-2-enoyl-[acyl-carrier protein] -> Hexanoyl-ACP (n-C6:0ACP) + NAD+ | cytosol | 2.3.1.- | WP_089515806.1 or WP_089516477.1 | -
3OAS80: 3-oxoacyl-[acyl-carrier-protein] synthase (n-C8:0) | H+ + Hexanoyl-ACP (n-C6:0ACP) + Malonyl-[acyl-carrier protein] -> 3-Oxooctanoyl-[acyl-carrier protein] + Acyl carrier protein + CO2 | cytosol | 2.3.1.86 | WP_089515220.1 or WP_089515467.1 | -
3OAR80: 3-oxoacyl-[acyl-carrier-protein] reductase (n-C8:0) | 3-Oxooctanoyl-[acyl-carrier protein] + H+ + NADPH <-> (R)-3-Hydroxyoctanoyl-[acyl-carrier protein] + NADP+ | cytosol | 2.3.1.86 | WP_089515089.1 or WP_089515222.1 or WP_089515637.1 or WP_089515683.1 | -
3HAD80: 3-hydroxyacyl-[acyl-carrier-protein] dehydratase (n-C8:0) | (R)-3-Hydroxyoctanoyl-[acyl-carrier protein] -> H2O + Trans-Oct-2-enoyl-[acyl-carrier protein] | cytosol | 4.2.1.59 | WP_089516638.1 | -
EAR80x: Enoyl-[acyl-carrier-protein] reductase (NADH) (n-C8:0) | H+ + NADH + Trans-Oct-2-enoyl-[acyl-carrier protein] -> NAD+ + Octanoyl-ACP (n-C8:0ACP) | cytosol | 2.3.1.- | WP_089515806.1 or WP_089516477.1 | -
3OAS100: 3-oxoacyl-[acyl-carrier-protein] synthase (n-C10:0) | H+ + Malonyl-[acyl-carrier protein] + Octanoyl-ACP (n-C8:0ACP) -> 3-Oxodecanoyl-[acyl-carrier protein] + Acyl carrier protein + CO2 | cytosol | 2.3.1.86 | WP_089515220.1 or WP_089515467.1 | -
3OAR100: 3-oxoacyl-[acyl-carrier-protein] reductase (n-C10:0) | 3-Oxodecanoyl-[acyl-carrier protein] + H+ + NADPH <-> (R)-3-Hydroxydecanoyl-[acyl-carrier protein] + NADP+ | cytosol | 2.3.1.86 | WP_089515089.1 or WP_089515222.1 or WP_089515637.1 or WP_089515683.1 | -
3HAD100: 3-hydroxyacyl-[acyl-carrier-protein] dehydratase (n-C10:0) | (R)-3-Hydroxydecanoyl-[acyl-carrier protein] -> H2O + Trans-Dec-2-enoyl-[acyl-carrier protein] | cytosol | 4.2.1.59 | WP_089516638.1 | -
EAR100x: Enoyl-[acyl-carrier-protein] reductase (NADH) (n-C10:0) | H+ + NADH + Trans-Dec-2-enoyl-[acyl-carrier protein] -> Decanoyl-ACP (n-C10:0ACP) + NAD+ | cytosol | 2.3.1.- | WP_089515806.1 or WP_089516477.1 | -
3OAS120: 3-oxoacyl-[acyl-carrier-protein] synthase (n-C12:0) | Decanoyl-ACP (n-C10:0ACP) + H+ + Malonyl-[acyl-carrier protein] -> 3-Oxododecanoyl-[acyl-carrier protein] + Acyl carrier protein + CO2 | cytosol | 2.3.1.86 | WP_089515220.1 or WP_089515467.1 | -
3OAR120: 3-oxoacyl-[acyl-carrier-protein] reductase (n-C12:0) | 3-Oxododecanoyl-[acyl-carrier protein] + H+ + NADPH <-> (R)-3-Hydroxydodecanoyl-[acyl-carrier protein] + NADP+ | cytosol | 2.3.1.86 | WP_089515089.1 or WP_089515222.1 or WP_089515637.1 or WP_089515683.1 | -
3HAD120: 3-hydroxyacyl-[acyl-carrier-protein] dehydratase (n-C12:0) | (R)-3-Hydroxydodecanoyl-[acyl-carrier protein] -> H2O + Trans-Dodec-2-enoyl-[acyl-carrier protein] | cytosol | 4.2.1.59 | WP_089516638.1 | -
EAR120x: Enoyl-[acyl-carrier-protein] reductase (NADH) (n-C12:0) | H+ + NADH + Trans-Dodec-2-enoyl-[acyl-carrier protein] -> Dodecanoyl-ACP (n-C12:0ACP) + NAD+ | cytosol | 2.3.1.- | WP_089515806.1 or WP_089516477.1 | -
3OAS140: 3-oxoacyl-[acyl-carrier-protein] synthase (n-C14:0) | Dodecanoyl-ACP (n-C12:0ACP) + H+ + Malonyl-[acyl-carrier protein] -> 3-Oxotetradecanoyl-[acyl-carrier protein] + Acyl carrier protein + CO2 | cytosol | 2.3.1.86 | WP_089515220.1 or WP_089515467.1 | -
3OAR140: 3-oxoacyl-[acyl-carrier-protein] reductase (n-C14:0) | 3-Oxotetradecanoyl-[acyl-carrier protein] + H+ + NADPH <-> (R)-3-Hydroxytetradecanoyl-[acyl-carrier protein] + NADP+ | cytosol | 2.3.1.86 | WP_089515089.1 or WP_089515222.1 or WP_089515637.1 or WP_089515683.1 | -
3HAD140: 3-hydroxyacyl-[acyl-carrier-protein] dehydratase (n-C14:0) | (R)-3-Hydroxytetradecanoyl-[acyl-carrier protein] -> H2O + Trans-Tetradec-2-enoyl-[acyl-carrier protein] | cytosol | 4.2.1.59 | WP_089516638.1 | -
EAR140x: Enoyl-[acyl-carrier-protein] reductase (NADH) (n-C14:0) | H+ + NADH + Trans-Tetradec-2-enoyl-[acyl-carrier protein] -> Myristoyl-ACP (n-C14:0ACP) + NAD+ | cytosol | 2.3.1.- | WP_089515806.1 or WP_089516477.1 | -
3OAS160: 3-oxoacyl-[acyl-carrier-protein] synthase (n-C16:0) | H+ + Malonyl-[acyl-carrier protein] + Myristoyl-ACP (n-C14:0ACP) -> 3-Oxohexadecanoyl-[acyl-carrier protein] + Acyl carrier protein + CO2 | cytosol | 2.3.1.86 | WP_089515220.1 or WP_089515467.1 | -
3OAR160: 3-oxoacyl-[acyl-carrier-protein] reductase (n-C16:0) | 3-Oxohexadecanoyl-[acyl-carrier protein] + H+ + NADPH <-> R-3-hydroxypalmitoyl-[acyl-carrier protein] + NADP+ | cytosol | 2.3.1.86 | WP_089515089.1 or WP_089515222.1 or WP_089515637.1 or WP_089515683.1 | -
3HAD160: 3-hydroxyacyl-[acyl-carrier-protein] dehydratase (n-C16:0) | R-3-hydroxypalmitoyl-[acyl-carrier protein] -> H2O + Trans-Hexadec-2-enoyl-[acyl-carrier protein] | cytosol | 4.2.1.59 | WP_089516638.1 | -
EAR160x: Enoyl-[acyl-carrier-protein] reductase (NADH) (n-C16:0) | H+ + NADH + Trans-Hexadec-2-enoyl-[acyl-carrier protein] -> NAD+ + Palmitoyl-ACP (n-C16:0ACP) | cytosol | 1.3.1.9 | WP_089515806.1 or WP_089516477.1 | -
3OAS180: 3-oxoacyl-[acyl-carrier-protein] synthase (n-C18:0) | H+ + Malonyl-[acyl-carrier protein] + Palmitoyl-ACP (n-C16:0ACP) -> 3-Oxooctadecanoyl-[acyl-carrier protein] + Acyl carrier protein + CO2 | cytosol | 2.3.1.41 | WP_089515220.1 or WP_089515467.1 | -
3OAR180: 3-oxoacyl-[acyl-carrier-protein] reductase (n-C18:0) | 3-Oxooctadecanoyl-[acyl-carrier protein] + H+ + NADPH <-> (R)-3-Hydroxyoctadecanoyl-[acyl-carrier protein] + NADP+ | cytosol | 1.1.1.100 | WP_089515089.1 or WP_089515222.1 or WP_089515637.1 or WP_089515683.1 | -
3HAD180: 3-hydroxyacyl-[acyl-carrier-protein] dehydratase (n-C18:0) | (R)-3-Hydroxyoctadecanoyl-[acyl-carrier protein] -> H2O + Trans-octadec-2-enoyl-[acyl-carrier protein] | cytosol | 4.2.1.61 | WP_089516638.1 | -
EAR180x: Enoyl-[acyl-carrier-protein] reductase (NADH) (n-C18:0) | H+ + NADH + Trans-octadec-2-enoyl-[acyl-carrier protein] -> NAD+ + Octadecanoyl-ACP (n-C18:0ACP) | cytosol | 1.3.1.9 | WP_089515806.1 or WP_089516477.1 | -
EAR180y: Enoyl-[acyl-carrier-protein] reductase (NADPH) (n-C18:0) | H+ + NADPH + Trans-octadec-2-enoyl-[acyl-carrier protein] -> NADP+ + Octadecanoyl-ACP (n-C18:0ACP) | cytosol | 1.3.1.10 | WP_089516477.1 | -
AACPS1: Acyl-[acyl-carrier-protein] synthetase (n-C14:0) | Acyl carrier protein + ATP + Tetradecanoate (n-C14:0) -> AMP + Myristoyl-ACP (n-C14:0ACP) + Diphosphate | cytosol | 6.2.1.20 | WP_089516310.1 | -
AACPS2: Acyl-[acyl-carrier-protein] synthetase  (n-C14:1) | Acyl carrier protein + ATP + Tetradecenoate (n-C14:1) -> AMP + Diphosphate + Cis-tetradec-7-enoyl-[acyl-carrier protein] (n-C14:1) | cytosol | 6.2.1.20 | WP_089516310.1 | -
3OAS161: 3-oxoacyl-[acyl-carrier-protein] synthase (n-C16:1) | H+ + Malonyl-[acyl-carrier protein] + Cis-tetradec-7-enoyl-[acyl-carrier protein] (n-C14:1) -> 3-oxo-cis-palm-9-eoyl-[acyl-carrier protein] + Acyl carrier protein + CO2 | cytosol | 2.3.1.41 | WP_089515220.1 or WP_089515467.1 | -
3OAR161: 3-oxoacyl-[acyl-carrier-protein] reductase (n-C16:1) | 3-oxo-cis-palm-9-eoyl-[acyl-carrier protein] + H+ + NADPH -> (R)-3-hydroxy-cis-palm-9-eoyl-[acyl-carrier protein] + NADP+ | cytosol | 1.1.1.100 | WP_089515089.1 or WP_089515222.1 or WP_089515637.1 or WP_089515683.1 | -
3HAD161: 3-hydroxyacyl-[acyl-carrier-protein] dehydratase (n-C16:1) | (R)-3-hydroxy-cis-palm-9-eoyl-[acyl-carrier protein] -> H2O + Trans-3-cis-9-palmitoleoyl-[acyl-carrier protein] | cytosol | 4.2.1.61 | WP_089516638.1 | -
EAR161x: Enoyl-[acyl-carrier-protein] reductase (NADH) (n-C16:1) | H+ + NADH + Trans-3-cis-9-palmitoleoyl-[acyl-carrier protein] -> Cis-hexadec-9-enoyl-[acyl-carrier protein] (n-C16:1) + NAD+ | cytosol | 1.3.1.9 | WP_089515806.1 or WP_089516477.1 | -
3OAS181: 3-oxoacyl-[acyl-carrier-protein] synthase (n-C18:1) | H+ + Cis-hexadec-9-enoyl-[acyl-carrier protein] (n-C16:1) + Malonyl-[acyl-carrier protein] -> 3-oxo-cis-vacc-11-enoyl-[acyl-carrier protein] + Acyl carrier protein + CO2 | cytosol | 2.3.1.179 | WP_089515220.1 or WP_089515467.1 | -
3OAR181: 3-oxoacyl-[acyl-carrier-protein] reductase (n-C18:1) | 3-oxo-cis-vacc-11-enoyl-[acyl-carrier protein] + H+ + NADPH -> (R)-3-hydroxy-cis-vacc-11-enoyl-[acyl-carrier protein] + NADP+ | cytosol | 1.1.1.100 | WP_089515089.1 or WP_089515222.1 or WP_089515637.1 or WP_089515683.1 | -
3HAD181: 3-hydroxyacyl-[acyl-carrier-protein] dehydratase (n-C18:1) | (R)-3-hydroxy-cis-vacc-11-enoyl-[acyl-carrier protein] -> H2O + Trans-3-cis-11-vacceoyl-[acyl-carrier protein] | cytosol | 4.2.1.61 | WP_089516638.1 | -
EAR181x: Enoyl-[acyl-carrier-protein] reductase (NADH) (n-C18:1) | H+ + NADH + Trans-3-cis-11-vacceoyl-[acyl-carrier protein] -> NAD+ + Cis-octadec-11-enoyl-[acyl-carrier protein] (n-C18:1) | cytosol | 1.3.1.9 | WP_089515806.1 or WP_089516477.1 | -
EAR181y: Enoyl-[acyl-carrier-protein] reductase (NADPH) (n-C18:1) | H+ + NADPH + Trans-3-cis-11-vacceoyl-[acyl-carrier protein] -> NADP+ + Cis-octadec-11-enoyl-[acyl-carrier protein] (n-C18:1) | cytosol | 1.3.1.10 | WP_089516477.1 | -
AACPS3: Acyl-[acyl-carrier-protein] synthetase  (n-C16:0) | Acyl carrier protein + ATP + Hexadecanoate (n-C16:0) -> AMP + Palmitoyl-ACP (n-C16:0ACP) + Diphosphate | cytosol | 6.2.1.20 | WP_089516310.1 | -
AACPS4: Acyl-[acyl-carrier-protein] synthetase  (n-C16:1) | Acyl carrier protein + ATP + Hexadecenoate (n-C16:1) -> AMP + Cis-hexadec-9-enoyl-[acyl-carrier protein] (n-C16:1) + Diphosphate | cytosol | - | WP_089516310.1 | -
AACPS5: Acyl-[acyl-carrier-protein] synthetase  (n-C18:1) | Acyl carrier protein + ATP + Octadecenoate (n-C18:1) -> AMP + Cis-octadec-11-enoyl-[acyl-carrier protein] (n-C18:1) + Diphosphate | cytosol | - | WP_089516310.1 | -
AACPS6: Acyl-[acyl-carrier-protein] synthetase  (n-C18:0) | Acyl carrier protein + ATP + Octadecanoate (n-C18:0) -> AMP + Octadecanoyl-ACP (n-C18:0ACP) + Diphosphate | cytosol | 6.2.1.20 | WP_089516310.1 | -
AACPS7: Acyl-[acyl-carrier-protein] synthetase  (n-C12:0) | Acyl carrier protein + ATP + Dodecanoate (n-C12:0) -> AMP + Dodecanoyl-ACP (n-C12:0ACP) + Diphosphate | cytosol | 6.2.1. | WP_089516310.1 | -
AACPS8: Acyl-[acyl-carrier-protein] synthetase  (n-C10:0) | Acyl carrier protein + ATP + Decanoate (n-C10:0) -> AMP + Decanoyl-ACP (n-C10:0ACP) + Diphosphate | cytosol | 6.2.1.20 | WP_089516310.1 | -
AACPS9: Acyl-[acyl-carrier-protein] synthetase  (n-C8:0) | Acyl carrier protein + ATP + Octanoate (n-C8:0) -> AMP + Octanoyl-ACP (n-C8:0ACP) + Diphosphate | cytosol | 6.2.1. | WP_089516310.1 | -
FA80ACPHi: Fatty-acyl-ACP hydrolase | H2O + Octanoyl-ACP (n-C8:0ACP) -> Acyl carrier protein + H+ + Octanoate (n-C8:0) | cytosol | 3.1.2.21 | - | -
EAR161y: Enoyl-[acyl-carrier-protein] reductase (NADPH) (n-C16:1) | H+ + NADPH + Trans-3-cis-9-palmitoleoyl-[acyl-carrier protein] -> Cis-hexadec-9-enoyl-[acyl-carrier protein] (n-C16:1) + NADP+ | cytosol | 1.3.1.10 | WP_089516477.1 | -
EAR160y: Enoyl-[acyl-carrier-protein] reductase (NADPH) (n-C16:0) | H+ + NADPH + Trans-Hexadec-2-enoyl-[acyl-carrier protein] -> NADP+ + Palmitoyl-ACP (n-C16:0ACP) | cytosol | 1.3.1.10 | WP_089516477.1 | -
EAR140y: Enoyl-[acyl-carrier-protein] reductase (NADPH) (n-C14:0) | H+ + NADPH + Trans-Tetradec-2-enoyl-[acyl-carrier protein] -> Myristoyl-ACP (n-C14:0ACP) + NADP+ | cytosol | 2.3.1.86 | WP_089516477.1 | -
EAR120y: Enoyl-[acyl-carrier-protein] reductase (NADPH) (n-C12:0) | H+ + NADPH + Trans-Dodec-2-enoyl-[acyl-carrier protein] -> Dodecanoyl-ACP (n-C12:0ACP) + NADP+ | cytosol | 2.3.1.86 | WP_089516477.1 | -
EAR100y: Enoyl-[acyl-carrier-protein] reductase (NADPH) (n-C10:0) | H+ + NADPH + Trans-Dec-2-enoyl-[acyl-carrier protein] -> Decanoyl-ACP (n-C10:0ACP) + NADP+ | cytosol | 2.3.1.86 | WP_089516477.1 | -
T2DECAI: Trans-2-decenoyl-ACP isomerase | Trans-Dec-2-enoyl-[acyl-carrier protein] <-> Cis-dec-3-enoyl-[acyl-carrier protein] (n-C10:1) | cytosol | - | WP_089516638.1 | -
3OAS121: 3-oxoacyl-[acyl-carrier-protein] synthase (n-C12:1) | Cis-dec-3-enoyl-[acyl-carrier protein] (n-C10:1) + H+ + Malonyl-[acyl-carrier protein] -> 3-oxo-cis-dodec-5-enoyl-[acyl-carrier protein] + Acyl carrier protein + CO2 | cytosol | 2.3.1.41 | WP_089515220.1 or WP_089515467.1 | -
3OAR121: 3-oxoacyl-[acyl-carrier-protein] reductase (n-C12:1) | 3-oxo-cis-dodec-5-enoyl-[acyl-carrier protein] + H+ + NADPH -> (R)-3-hydroxy-cis-dodec-5-enoyl-[acyl-carrier protein] + NADP+ | cytosol | 1.1.1.100 | WP_089515089.1 or WP_089515222.1 or WP_089515637.1 or WP_089515683.1 | -
3HAD121: 3-hydroxyacyl-[acyl-carrier-protein] dehydratase (n-C12:1) | (R)-3-hydroxy-cis-dodec-5-enoyl-[acyl-carrier protein] -> H2O + Trans-3-cis-5-dodecenoyl-[acyl-carrier protein] | cytosol | 4.2.1.61 | WP_089516638.1 | -
EAR121x: Enoyl-[acyl-carrier-protein] reductase (NADH) (n-C12:1) | H+ + NADH + Trans-3-cis-5-dodecenoyl-[acyl-carrier protein] -> Cis-dodec-5-enoyl-[acyl-carrier protein] (n-C12:1) + NAD+ | cytosol | 1.3.1.9 | WP_089515806.1 or WP_089516477.1 | -
3OAS141: 3-oxoacyl-[acyl-carrier-protein] synthase (n-C14:1) | Cis-dodec-5-enoyl-[acyl-carrier protein] (n-C12:1) + H+ + Malonyl-[acyl-carrier protein] -> 3-oxo-cis-myristol-7-eoyl-[acyl-carrier protein] + Acyl carrier protein + CO2 | cytosol | 2.3.1.41 | WP_089515220.1 or WP_089515467.1 | -
3OAR141: 3-oxoacyl-[acyl-carrier-protein] reductase (n-C14:1) | 3-oxo-cis-myristol-7-eoyl-[acyl-carrier protein] + H+ + NADPH -> (R)-3-hydroxy-cis-myristol-7-eoyl-[acyl-carrier protein] + NADP+ | cytosol | 1.1.1.100 | WP_089515089.1 or WP_089515222.1 or WP_089515637.1 or WP_089515683.1 | -
3HAD141: 3-hydroxyacyl-[acyl-carrier-protein] dehydratase (n-C14:1) | (R)-3-hydroxy-cis-myristol-7-eoyl-[acyl-carrier protein] -> H2O + Trans-3-cis-7-myristoleoyl-[acyl-carrier protein] | cytosol | 4.2.1.61 | WP_089516638.1 | -
EAR141x: Enoyl-[acyl-carrier-protein] reductase (NADH) (n-C14:1) | H+ + NADH + Trans-3-cis-7-myristoleoyl-[acyl-carrier protein] -> NAD+ + Cis-tetradec-7-enoyl-[acyl-carrier protein] (n-C14:1) | cytosol | 1.3.1.9 | WP_089515806.1 or WP_089516477.1 | -
EAR141y: Enoyl-[acyl-carrier-protein] reductase (NADPH) (n-C14:1) | H+ + NADPH + Trans-3-cis-7-myristoleoyl-[acyl-carrier protein] -> NADP+ + Cis-tetradec-7-enoyl-[acyl-carrier protein] (n-C14:1) | cytosol | 1.3.1.10 | WP_089516477.1 | -
EAR121y: Enoyl-[acyl-carrier-protein] reductase (NADPH) (n-C12:1) | H+ + NADPH + Trans-3-cis-5-dodecenoyl-[acyl-carrier protein] -> Cis-dodec-5-enoyl-[acyl-carrier protein] (n-C12:1) + NADP+ | cytosol | 1.3.1.10 | WP_089516477.1 | -
EAR80y: Enoyl-[acyl-carrier-protein] reductase (NADPH) (n-C8:0) | H+ + NADPH + Trans-Oct-2-enoyl-[acyl-carrier protein] -> NADP+ + Octanoyl-ACP (n-C8:0ACP) | cytosol | 2.3.1.86 | WP_089516477.1 | -
EAR60y: Enoyl-[acyl-carrier-protein] reductase (NADPH) (n-C6:0) | H+ + NADPH + Trans-Hex-2-enoyl-[acyl-carrier protein] -> Hexanoyl-ACP (n-C6:0ACP) + NADP+ | cytosol | 2.3.1.86 | WP_089516477.1 | -
EAR40y: Enoyl-[acyl-carrier-protein] reductase (NADPH) (n-C4:0) | But-2-enoyl-[acyl-carrier protein] + H+ + NADPH -> Butyryl-ACP (n-C4:0ACP) + NADP+ | cytosol | 2.3.1.86 | WP_089516477.1 | -
ALAALAr: D-alanine-D-alanine ligase (reversible) | 2 D-Alanine + ATP <-> ADP + D-Alanyl-D-alanine + H+ + Phosphate | cytosol | 6.3.2.4 | WP_089515577.1 | -
UGMDDS: UDP-N-acetylmuramoyl-L-alanyl-D-glutamyl-meso-2,6-diaminopimeloyl-D-alanyl-D-alanine synthetase | D-Alanyl-D-alanine + ATP + UDP-N-acetylmuramoyl-L-alanyl-D-gamma-glutamyl-meso-2,6-diaminopimelate -> ADP + H+ + Phosphate + UDP-N-acetylmuramoyl-L-alanyl-D-glutamyl-meso-2,6-diaminopimeloyl-D-alanyl-D-alanine | cytosol | 6.3.2.10 | WP_089515575.1 | -
PAPPT3: Phospho-N-acetylmuramoyl-pentapeptide-transferase (meso-2,6-diaminopimelate) | Undecaprenyl phosphate + UDP-N-acetylmuramoyl-L-alanyl-D-glutamyl-meso-2,6-diaminopimeloyl-D-alanyl-D-alanine -> Undecaprenyl-diphospho-N-acetylmuramoyl-L-alanyl-D-glutamyl-meso-2,6-diaminopimeloyl-D-alanyl-D-alanine + UMP | cytosol | 2.7.8.13 | WP_089515141.1 | -
UAGPT3: UDP-N-acetylglucosamine-N-acetylmuramyl-(pentapeptide)pyrophosphoryl-undecaprenol N-acetylglucosamine transferase | UDP-N-acetyl-D-glucosamine + Undecaprenyl-diphospho-N-acetylmuramoyl-L-alanyl-D-glutamyl-meso-2,6-diaminopimeloyl-D-alanyl-D-alanine -> H+ + Undecaprenyl-diphospho-N-acetylmuramoyl-(N-acetylglucosamine)-L-ala-D-glu-meso-2,6-diaminopimeloyl-D-ala-D-ala + UDP | cytosol | 2.4.1.227 | WP_089515143.1 | -
FACOAL100t2pp: Fatty-acid-CoA ligase (decanoate transport via vectoral Co-A coupling) | ATP [cytosol] + CoA [cytosol] + Decanoate (n-C10:0) [periplasm] + H+ [periplasm] -> AMP [cytosol] + Decanoyl-CoA (n-C10:0CoA) [cytosol] + H+ [cytosol] + Diphosphate [cytosol] | several | - | WP_089515128.1 or WP_089516310.1 | -
FACOAE100: Fatty-acid-CoA thioesterase (decanoate) | Decanoyl-CoA (n-C10:0CoA) + H2O -> CoA + Decanoate (n-C10:0) + H+ | cytosol | 3.1.2.2 | - | -
FACOAL120t2pp: Fatty-acid-CoA ligase (dodecanoate transport via vectoral Co-A coupling) | ATP [cytosol] + CoA [cytosol] + Dodecanoate (n-C12:0) [periplasm] + H+ [periplasm] -> AMP [cytosol] + Dodecanoyl-CoA (n-C12:0CoA) [cytosol] + H+ [cytosol] + Diphosphate [cytosol] | several | - | WP_089515128.1 or WP_089516310.1 | -
FACOAL140t2pp: Fatty-acid-CoA ligase (tetradecanoate transport via vectoral Co-A coupling) | ATP [cytosol] + CoA [cytosol] + H+ [periplasm] + Tetradecanoate (n-C14:0) [periplasm] -> AMP [cytosol] + H+ [cytosol] + Diphosphate [cytosol] + Tetradecanoyl-CoA (n-C14:0CoA) [cytosol] | several | - | WP_089515128.1 or WP_089516310.1 | -
FACOAL141t2pp: Fatty-acid-CoA ligase (tetradecenoate transport via vectoral Co-A coupling) | ATP [cytosol] + CoA [cytosol] + H+ [periplasm] + Tetradecenoate (n-C14:1) [periplasm] -> AMP [cytosol] + H+ [cytosol] + Diphosphate [cytosol] + Tetradecenoyl-CoA (n-C14:1CoA) [cytosol] | several | - | WP_089515128.1 or WP_089516310.1 | -
FACOAL160t2pp: Fatty-acid-CoA ligase (hexadecanoate transport via vectoral Co-A coupling) | ATP [cytosol] + CoA [cytosol] + H+ [periplasm] + Hexadecanoate (n-C16:0) [periplasm] -> AMP [cytosol] + H+ [cytosol] + Palmitoyl-CoA (n-C16:0CoA) [cytosol] + Diphosphate [cytosol] | several | - | WP_089515128.1 or WP_089516310.1 | -
FACOAL161t2pp: Fatty-acid-CoA ligase (hexadecenoate transport via vectoral Co-A coupling) | ATP [cytosol] + CoA [cytosol] + H+ [periplasm] + Hexadecenoate (n-C16:1) [periplasm] -> AMP [cytosol] + H+ [cytosol] + Hexadecenoyl-CoA (n-C16:1CoA) [cytosol] + Diphosphate [cytosol] | several | - | WP_089515128.1 or WP_089516310.1 | -
FACOAL180t2pp: Fatty-acid-CoA ligase (octadecanoate transport via vectoral Co-A coupling) | ATP [cytosol] + CoA [cytosol] + H+ [periplasm] + Octadecanoate (n-C18:0) [periplasm] -> AMP [cytosol] + H+ [cytosol] + Diphosphate [cytosol] + Stearoyl-CoA (n-C18:0CoA) [cytosol] | several | - | WP_089515128.1 or WP_089516310.1 | -
FACOAL181t2pp: Fatty-acid-CoA ligase (octadecenoate transport via vectoral Co-A coupling) | ATP [cytosol] + CoA [cytosol] + H+ [periplasm] + Octadecenoate (n-C18:1) [periplasm] -> AMP [cytosol] + H+ [cytosol] + Octadecenoyl-CoA (n-C18:1CoA) [cytosol] + Diphosphate [cytosol] | several | - | WP_089515128.1 or WP_089516310.1 | -
FACOAL60t2pp: Fatty-acid-CoA ligase (hexanoate transport via vectoral Co-A coupling) | ATP [cytosol] + CoA [cytosol] + H+ [periplasm] + Hexanoate (n-C6:0) [periplasm] -> AMP [cytosol] + H+ [cytosol] + Hexanoyl-CoA (n-C6:0CoA) [cytosol] + Diphosphate [cytosol] | several | - | WP_089515128.1 or WP_089516310.1 | -
FACOAL80t2pp: Fatty-acid-CoA ligase (octanoate transport via vectoral Co-A coupling) | ATP [cytosol] + CoA [cytosol] + H+ [periplasm] + Octanoate (n-C8:0) [periplasm] -> AMP [cytosol] + H+ [cytosol] + Octanoyl-CoA (n-C8:0CoA) [cytosol] + Diphosphate [cytosol] | several | - | WP_089515128.1 or WP_089516310.1 | -
G1PACT: Glucosamine-1-phosphate N-acetyltransferase | Acetyl-CoA + D-Glucosamine 1-phosphate -> N-Acetyl-D-glucosamine 1-phosphate + CoA + H+ | cytosol | 2.3.1.157 | WP_089514766.1 or WP_089514885.1 | -
UAGDP: UDP-N-acetylglucosamine diphosphorylase | N-Acetyl-D-glucosamine 1-phosphate + H+ + UTP -> Diphosphate + UDP-N-acetyl-D-glucosamine | cytosol | 2.7.7.23 | WP_089514766.1 or WP_089514885.1 | -
ACGAMT: UDP-N-acetylglucosamine:undecaprenylphosphate N-acetylglucosamine -1-phosphate transferase | UDP-N-acetyl-D-glucosamine + Undecaprenyl phosphate -> UMP + Undecaprenyl diphospho N-acetyl-glucosamine | cytosol | - | WP_089515234.1 | -
UAGCVT: UDP-N-acetylglucosamine 1-carboxyvinyltransferase | Phosphoenolpyruvate + UDP-N-acetyl-D-glucosamine -> Phosphate + UDP-N-acetyl-3-O-(1-carboxyvinyl)-D-glucosamine | cytosol | 2.5.1.7 | WP_089515034.1 | -
UAPGR: UDP-N-acetylenolpyruvoylglucosamine reductase | H+ + NADPH + UDP-N-acetyl-3-O-(1-carboxyvinyl)-D-glucosamine -> NADP+ + UDP-N-acetylmuramate | cytosol | 1.3.1.98 | WP_089515279.1 | -
UAMAS: UDP-N-acetylmuramoyl-L-alanine synthetase | L-Alanine + ATP + UDP-N-acetylmuramate -> ADP + H+ + Phosphate + UDP-N-acetylmuramoyl-L-alanine | cytosol | 6.3.2.8 | WP_089515144.1 | -
UAMAGS: UDP-N-acetylmuramoyl-L-alanyl-D-glutamate synthetase | ATP + D-Glutamate + UDP-N-acetylmuramoyl-L-alanine -> ADP + H+ + Phosphate + UDP-N-acetylmuramoyl-L-alanyl-D-glutamate | cytosol | 6.3.2.9 | WP_089515576.1 | -
UAAGDS: UDP-N-acetylmuramoyl-L-alanyl-D-glutamyl-meso-2,6-diaminopimelate synthetase | Meso-2,6-Diaminoheptanedioate + ATP + UDP-N-acetylmuramoyl-L-alanyl-D-glutamate -> ADP + H+ + Phosphate + UDP-N-acetylmuramoyl-L-alanyl-D-gamma-glutamyl-meso-2,6-diaminopimelate | cytosol | 6.3.2.13 | WP_089515140.1 | -
G1PTT: Glucose-1-phosphate thymidylyltransferase | DTTP + D-Glucose 1-phosphate + H+ -> DTDPglucose + Diphosphate | cytosol | 2.7.7.24 | WP_089515230.1 | -
TDPGDH: DTDPglucose 4,6-dehydratase | DTDPglucose -> DTDP-4-dehydro-6-deoxy-D-glucose + H2O | cytosol | 4.2.1.46 | WP_089515215.1 or WP_089515228.1 | -
TDPDRE: DTDP-4-dehydrorhamnose 3,5-epimerase | DTDP-4-dehydro-6-deoxy-D-glucose -> DTDP-4-dehydro-6-deoxy-L-mannose | cytosol | 5.1.3.13 | WP_089515589.1 | -
TDPDRR: DTDP-4-dehydrorhamnose reductase | DTDP-4-dehydro-6-deoxy-L-mannose + H+ + NADPH -> DTDP-L-rhamnose + NADP+ | cytosol | 1.1.1.133 | WP_089515229.1 | -
GALUi: UTP-glucose-1-phosphate uridylyltransferase (irreversible) | D-Glucose 1-phosphate + H+ + UTP -> Diphosphate + UDPglucose | cytosol | 2.7.7.9 | WP_089514646.1 | -
UDPGD: UDPglucose 6-dehydrogenase | H2O + 2 NAD+ + UDPglucose -> 3 H+ + 2 NADH + UDP-D-glucuronate | cytosol | 1.1.1.22 | WP_089516190.1 | -
GF6PTA: Glutamine-fructose-6-phosphate transaminase | D-Fructose 6-phosphate + L-Glutamine -> D-Glucosamine 6-phosphate + L-Glutamate | cytosol | 2.6.1.16 | WP_089514884.1 | -
PGAMT: Phosphoglucosamine mutase | D-Glucosamine 1-phosphate <-> D-Glucosamine 6-phosphate | cytosol | 5.4.2.10 | WP_089516257.1 | -
GLUR: Glutamate racemase | D-Glutamate <-> L-Glutamate | cytosol | 5.1.1.3 | WP_089515523.1 | -
MI1PP: Myo-inositol 1-phosphatase | H2O + 1D-myo-Inositol 1-phosphate -> Myo-Inositol + Phosphate | cytosol | 3.1.3.25 | WP_089515988.1 | -
UDCPDP: Undecaprenyl-diphosphatase | H2O + Undecaprenyl diphosphate -> H+ + Phosphate + Undecaprenyl phosphate | cytosol | - | WP_089515249.1 | -
UPLA4NT: Undecaprenyl phosphate 4-amino-4-deoxy L-arabinose synthase | Undecaprenyl phosphate + Uridine 5''-diphospho-{beta}-4-deoxy-4-amino-L-arabinose -> Undecaprenyl phosphate-4-amino-4-deoxy-L-arabinose + UDP | cytosol | - | - | -
UDCPDPpp: Undecaprenyl-diphosphatase (periplasm) | H2O + Undecaprenyl diphosphate -> H+ + Phosphate + Undecaprenyl phosphate | periplasm | - | - | -
UDPGALM: UDPgalactopyranose mutase | UDPgalactose -> UDP-D-galacto-1,4-furanose | cytosol | 5.4.99.9 | WP_089515239.1 | -